Organism: Citrobacter rodentium ICC168. Proteins placed by automatic annotation (unreviewed entries).

Sub-pathway: CoA from (R)-pantothenate
Step 1 of 5: pantothenate kinase (EC 2.7.1.33). Genes: coaA (ROD_37751, D2TTI0)
  (R)-pantothenate + ATP = (R)-4'-phosphopantothenate + ADP + H(+) [RHEA:16373]
Step 3 of 5: phosphopantothenoylcysteine decarboxylase (EC 4.1.1.36); phosphopantothenate--cysteine ligase (CTP) (EC 6.3.2.5). Genes: coaBC (ROD_41761, D2TIW2)
  N-[(R)-4-phosphopantothenoyl]-L-cysteine + H(+) = (R)-4'-phosphopantetheine + CO2 [RHEA:16793]
  (R)-4'-phosphopantothenate + L-cysteine + CTP = N-[(R)-4-phosphopantothenoyl]-L-cysteine + CMP + diphosphate + H(+) [RHEA:19397]
Step 4 of 5: pantetheine-phosphate adenylyltransferase (EC 2.7.7.3). Genes: coaD (ROD_41821, D2TIW8)
  (R)-4'-phosphopantetheine + ATP + H(+) = 3'-dephospho-CoA + diphosphate [RHEA:19801]
Step 5 of 5: dephospho-CoA kinase (EC 2.7.1.24). Genes: coaE (ROD_01081, D2TGN9)
  3'-dephospho-CoA + ATP = ADP + CoA + H(+) [RHEA:18245]

Pathway: coenzyme A biosynthesis (cofactor biosynthesis) in Citrobacter rodentium ICC168.
